Organism: Paraburkholderia phenazinium. Proteins placed by automatic annotation (unreviewed entries).

Other members. Genes: SAMN05444165_4451 (A0A1N6KSA9)

Pathway: nitrate reduction (assimilation) (nitrogen metabolism) in Paraburkholderia phenazinium.
